Pyridoxal 5'-phosphate salvage in Puccinia striiformis

Class: Cofactor metabolism. Proteins placed by automatic annotation (unreviewed entries).

Other members. Genes: PSTT_02170 (A0A2S4W0S0)
